NAD(+) biosynthesis in Filifactor alocis ATCC 35896

Class: Cofactor biosynthesis. Proteins placed by automatic annotation (unreviewed entries).

Sub-pathway: iminoaspartate from L-aspartate (dehydrogenase route)
Step 1 of 1: aspartate dehydrogenase (EC 1.4.1.21). Genes: nadX (HMPREF0389_00713, D6GPU0)
  L-aspartate + NADP(+) + H2O = oxaloacetate + NH4(+) + NADPH + H(+) [RHEA:11784]
  L-aspartate + NAD(+) + H2O = oxaloacetate + NH4(+) + NADH + H(+) [RHEA:11788]

Sub-pathway: nicotinate D-ribonucleotide from nicotinate
Step 1 of 1: nicotinate phosphoribosyltransferase (EC 6.3.4.21). Genes: pncB (HMPREF0389_00101, D6GR96)
  5-phospho-alpha-D-ribose 1-diphosphate + nicotinate + ATP + H2O = nicotinate beta-D-ribonucleotide + ADP + phosphate + diphosphate [RHEA:36163]

Sub-pathway: nicotinate D-ribonucleotide from quinolinate
Step 1 of 1: nicotinate-nucleotide diphosphorylase (carboxylating) (EC 2.4.2.19). Genes: nadC (HMPREF0389_00714, D6GPU1)
  nicotinate beta-D-ribonucleotide + CO2 + diphosphate = quinolinate + 5-phospho-alpha-D-ribose 1-diphosphate + 2 H(+) [RHEA:12733]

Sub-pathway: deamido-NAD(+) from nicotinate D-ribonucleotide
Step 1 of 1: nicotinate-nucleotide adenylyltransferase (EC 2.7.7.18). Genes: nadD (HMPREF0389_00342, D6GRY6)
  nicotinate beta-D-ribonucleotide + ATP + H(+) = deamido-NAD(+) + diphosphate [RHEA:22860]

Sub-pathway: NAD(+) from deamido-NAD(+) (ammonia route)
Step 1 of 1: NAD(+) synthase (EC 6.3.1.5). Genes: nadE (HMPREF0389_00941, D6GQG6)
  deamido-NAD(+) + NH4(+) + ATP = AMP + diphosphate + NAD(+) + H(+) [RHEA:21188]

Not placed at a step:
Other members. Genes: nadA (HMPREF0389_00715, D6GPU2)
